# Carbohydrate metabolism > starch metabolism > degradation > sugar translocation > maltose transporter (MEX)

Organism: Setaria viridis
Source: MapMan bin assignment (PLAZA 5.0)

Genes assigned to this bin (1):
- LOC117862973 (maltose excess protein 1-like, chloroplastic)

Identifier: 3.2.3.4.1
Parent bin: Carbohydrate metabolism > starch metabolism > degradation > sugar translocation
